Organism: Corchorus capsularis
Source: CcapsularisCyc enzyme list, placed on PMN pathways by enzyme name (computationally predicted pathway/genome database)

Steps:
1. pyruvate + L-glutamate <=> L-alanine + 2-oxoglutarate (EC 2.6.1.2)
   no enzyme is linked to this step in the database
   follows step 3
2. L-alanine => L-alanine [out]
   no enzyme is linked to this step in the database
3. 2-oxoglutarate + L-alanine <=> L-glutamate + pyruvate (EC 2.6.1.2)
   no enzyme is linked to this step in the database
   follows step 1
4. pyruvate + phosphate + ATP <=> H+ + phosphoenolpyruvate + AMP + diphosphate (EC 2.7.9.1)
   enzyme: pyruvate phosphate dikinase, encoded by CCACVL1_28367, CCACVL1_11038
5. phosphoenolpyruvate => phosphoenolpyruvate [out]
   no enzyme is linked to this step in the database
6. phosphoenolpyruvate + hydrogen carbonate => phosphate + oxaloacetate (EC 4.1.1.31)
   enzyme: phosphoenolpyruvate carboxylase, encoded by CCACVL1_07490, CCACVL1_19678, CCACVL1_16467, CCACVL1_19677
   follows step 4
7. oxaloacetate + L-glutamate <=> L-aspartate + 2-oxoglutarate (EC 2.6.1.1)
   enzyme: aspartate transaminase, encoded by CCACVL1_09935, CCACVL1_01555, CCACVL1_23386, CCACVL1_23181, CCACVL1_23182, CCACVL1_11119, CCACVL1_08622, CCACVL1_26819
   follows step 9
8. L-aspartate => L-aspartate [out]
   no enzyme is linked to this step in the database
9. L-aspartate + 2-oxoglutarate <=> L-glutamate + oxaloacetate (EC 2.6.1.1)
   no enzyme is linked to this step in the database
   follows step 7
10. H+ + NADPH + oxaloacetate <=> (S)-malate + NADP+ (EC 1.1.1.82)
   enzyme: malate dehydrogenase (NADP), encoded by CCACVL1_06145, CCACVL1_08170, CCACVL1_00286, CCACVL1_18536
   follows step 6
11. (S)-malate => (S)-malate [out]
   no enzyme is linked to this step in the database
12. (S)-malate + NADP+ => pyruvate + CO2 + NADPH (EC 1.1.1.40)
   enzyme: malate dehydrogenase, encoded by CCACVL1_06145, CCACVL1_26593, CCACVL1_19165, CCACVL1_19443, CCACVL1_16220, CCACVL1_16439, CCACVL1_27544, CCACVL1_08170, CCACVL1_00286, CCACVL1_18536
   follows step 10
13. oxaloacetate + ATP <=> CO2 + phosphoenolpyruvate + ADP (EC 4.1.1.49)
   enzyme: phosphoenolpyruvate carboxykinase (ATP), encoded by CCACVL1_26607, CCACVL1_17963, CCACVL1_30206, CCACVL1_30412
   follows step 9, 6
14. CO2 + H2O <=> hydrogen carbonate + H+ (EC 4.2.1.1)
   enzyme: carbonic anhydrase, encoded by CCACVL1_30291, CCACVL1_12403, CCACVL1_12404, CCACVL1_10332, CCACVL1_20540, CCACVL1_02188, CCACVL1_12013, CCACVL1_12190, CCACVL1_25043, CCACVL1_14559, CCACVL1_30002, CCACVL1_30004
   follows step 12

Genes (40): CCACVL1_28367, CCACVL1_11038, CCACVL1_07490, CCACVL1_19678, CCACVL1_16467, CCACVL1_19677, CCACVL1_09935, CCACVL1_01555, CCACVL1_23386, CCACVL1_23181, CCACVL1_23182, CCACVL1_11119, CCACVL1_08622, CCACVL1_26819, CCACVL1_06145, CCACVL1_08170, CCACVL1_00286, CCACVL1_18536, CCACVL1_26593, CCACVL1_19165, CCACVL1_19443, CCACVL1_16220, CCACVL1_16439, CCACVL1_27544, CCACVL1_26607, CCACVL1_17963, CCACVL1_30206, CCACVL1_30412, CCACVL1_30291, CCACVL1_12403, CCACVL1_12404, CCACVL1_10332, CCACVL1_20540, CCACVL1_02188, CCACVL1_12013, CCACVL1_12190, CCACVL1_25043, CCACVL1_14559, CCACVL1_30002, CCACVL1_30004

This is the pathway C4 photosynthetic carbon assimilation cycle, PEPCK type

Identifier: PWY-7117
Synonyms: C4 photosynthesis, PEPCK type
Pathway class: Photosynthesis
Expected taxonomic range: Magnoliopsida; Poaceae
Expected taxonomic range: Poaceae
References: PMID 17337522, 8215437, 20188622

Summary (from the reference record of this pathway):
RUBISCO (ribulose bisphosphate carboxylase/oxygenase) has both carboxylase (photosynthetic CO2 fixation) and oxygenase (photorespiration) activities. The carboxylase activity requires high CO2/O2 ratio to fix CO2, whereas the oxygenase activity acts at a decreased CO2/O2 ratio. At the time when RUBISCO first evolved, atmospheric CO2 concentration was very high and favored its carboxylase activity. However, later in evolution, atmospheric O2 began to rise and RUBISCO's oxygenase activity increased while carboxylase activity decreased. At current CO2 levels, photorespiration can reduce photosynthesis by more than 40%. C4 plants have evolved to respond to lowered CO2 level. The C4 photosynthetic carbon assimilation cycle depends on a specific Kranz anatomy to transport CO2 from the mesophyll cells to bundle sheath cells via C4 acids. Once inside the bundle sheath cells, CO2 is released from the C4 acids and thus generates a much higher concentration of CO2 to achieve a suppression of photorespiration and maximization of photosynthesis. There are at least three variations of the C4 photosynthetic carbon assimilation cycle in plants, namely the NADP-ME, NAD-ME, or PEPCK type. The major difference between the NADP- and NAD-ME types is the cosubstrate (NADP v.s. NAD) used by the malic enzyme that releases CO2 from malate. The PEPCK type employs a phosphoenolpyruvate carboxykinase to release CO2 from the C4 acid oxaloacetate (OAA). Depicted here is the PEPCK (phosphoenolpyruvate carboxykinase) variant. Note that the pathway spans two cell types, mesophyll and bundle sheath. The initial CO2 fixation occurs in the mesophyll cells in the form of OAA which is subsequently converted to aspartate. Aspartate enters the bundle sheath cells and is converted to back to OAA. Inside the bundle sheathe cells CO2 is released from OAA by PEPCK. Pyruvate reenters the mesophyll cells and replenishes phosphoenolpyruvate. While not all OAAs initially formed in the mesophyll cells following carbon fixation are converted to aspartate. Some are converted to malate. Malate enters the bundle sheath cells and releases CO2 by a malic enzyme, similar to the NAD-ME C4 pathway. The major reason for a NAD-ME portion of C4 pathway in the PEPCK type is to provide NADH in the bundle sheath cells [PMID 20188622]. NADH can be used for the production of ATP that is required to drive the PEPCK reaction.
